PpGpp biosynthesis in Gordonia crocea

Class: Purine metabolism. Proteins placed by automatic annotation (unreviewed entries).

Sub-pathway: ppGpp from GTP
Step 1 of 2: GTP diphosphokinase (EC 2.7.6.5). Genes: relA (nbrc107697_19140, A0A7I9UXR3)
  GTP + ATP = guanosine 3'-diphosphate 5'-triphosphate + AMP [RHEA:22088]
